Organism: Lachancea thermotolerans CBS 6340. Proteins placed by automatic annotation (unreviewed entries).

Sub-pathway: myo-inositol from D-glucose 6-phosphate
Step 2 of 2: inositol-phosphate phosphatase (EC 3.1.3.25). Genes: KLTH0G06556g (C5DM74), KLTH0G06710g (C5DM81)
  a myo-inositol phosphate + H2O = myo-inositol + phosphate [RHEA:24056]

Pathway: myo-inositol biosynthesis (polyol metabolism) in Lachancea thermotolerans CBS 6340.
